L-histidine biosynthesis in Polynucleobacter kasalickyi

Class: Amino-acid biosynthesis. Proteins placed by automatic annotation (unreviewed entries).

Sub-pathway: L-histidine from 5-phospho-alpha-D-ribose 1-diphosphate
Step 1 of 9: ATP phosphoribosyltransferase (EC 2.4.2.17). Genes: hisG (SAMN06296008_11728, A0A1W2C024)
  1-(5-phospho-beta-D-ribosyl)-ATP + diphosphate = 5-phospho-alpha-D-ribose 1-diphosphate + ATP [RHEA:18473]
Step 2 of 9: phosphoribosyl-ATP diphosphatase (EC 3.6.1.31). Genes: hisE (SAMN06296008_11720, A0A1W2BZQ7)
  1-(5-phospho-beta-D-ribosyl)-ATP + H2O = 1-(5-phospho-beta-D-ribosyl)-5'-AMP + diphosphate + H(+) [RHEA:22828]
Step 3 of 9: phosphoribosyl-AMP cyclohydrolase (EC 3.5.4.19); phosphoribosyl-ATP diphosphatase (EC 3.6.1.31). Genes: hisI (SAMN06296008_11721, A0A1W2BZ21)
  1-(5-phospho-beta-D-ribosyl)-5'-AMP + H2O = 1-(5-phospho-beta-D-ribosyl)-5-[(5-phospho-beta-D-ribosylamino)methylideneamino]imidazole-4-carboxamide [RHEA:20049]
  1-(5-phospho-beta-D-ribosyl)-ATP + H2O = 1-(5-phospho-beta-D-ribosyl)-5'-AMP + diphosphate + H(+) [RHEA:22828]
Step 4 of 9: 1-(5-phosphoribosyl)-5-[(5-phosphoribosylamino)methylideneamino]imidazole-4-carboxamide isomerase (EC 5.3.1.16). Genes: hisA (SAMN06296008_11723, A0A1W2BZ62)
  1-(5-phospho-beta-D-ribosyl)-5-[(5-phospho-beta-D-ribosylamino)methylideneamino]imidazole-4-carboxamide = 5-[(5-phospho-1-deoxy-D-ribulos-1-ylimino)methylamino]-1-(5-phospho-beta-D-ribosyl)imidazole-4-carboxamide [RHEA:15469]
Step 5 of 9: imidazole glycerol-phosphate synthase (EC 4.3.2.10). Genes: hisF (SAMN06296008_11722, A0A1W2BZ19)
  5-[(5-phospho-1-deoxy-D-ribulos-1-ylimino)methylamino]-1-(5-phospho-beta-D-ribosyl)imidazole-4-carboxamide + L-glutamine = D-erythro-1-(imidazol-4-yl)glycerol 3-phosphate + 5-amino-1-(5-phospho-beta-D-ribosyl)imidazole-4-carboxamide + L-glutamate + H(+) [RHEA:24793]
Step 5 of 9: imidazole glycerol-phosphate synthase (EC 4.3.2.10); glutaminase (EC 3.5.1.2). Genes: hisH (SAMN06296008_11724, A0A1W2BZ57)
  5-[(5-phospho-1-deoxy-D-ribulos-1-ylimino)methylamino]-1-(5-phospho-beta-D-ribosyl)imidazole-4-carboxamide + L-glutamine = D-erythro-1-(imidazol-4-yl)glycerol 3-phosphate + 5-amino-1-(5-phospho-beta-D-ribosyl)imidazole-4-carboxamide + L-glutamate + H(+) [RHEA:24793]
  L-glutamine + H2O = L-glutamate + NH4(+) [RHEA:15889]
Step 6 of 9: imidazoleglycerol-phosphate dehydratase (EC 4.2.1.19). Genes: hisB (SAMN06296008_11725, A0A1W2BZP4)
  D-erythro-1-(imidazol-4-yl)glycerol 3-phosphate = 3-(imidazol-4-yl)-2-oxopropyl phosphate + H2O [RHEA:11040]
Step 7 of 9: histidinol-phosphate transaminase (EC 2.6.1.9). Genes: hisC (SAMN06296008_102197, A0A1W1YB11), hisC (SAMN06296008_11726, A0A1W2BZ20)
  L-histidinol phosphate + 2-oxoglutarate = 3-(imidazol-4-yl)-2-oxopropyl phosphate + L-glutamate [RHEA:23744]
Step 9 of 9: histidinol dehydrogenase (EC 1.1.1.23). Genes: hisD (SAMN06296008_11727, A0A1W2BZH1)
  L-histidinol + 2 NAD(+) + H2O = L-histidine + 2 NADH + 3 H(+) [RHEA:20641]

Not placed at a step:
Other members. Genes: hisZ (SAMN06296008_11113, A0A1W2B2R0)
